Organism: Alkaliphilus metalliredigens QYMF. Proteins placed by automatic annotation (unreviewed entries).

Member: glucose-1-phosphate adenylyltransferase (EC 2.7.7.27). Genes: glgC (Amet_2948, A6TSD0)
  alpha-D-glucose 1-phosphate + ATP + H(+) = ADP-alpha-D-glucose + diphosphate [RHEA:12120]
Other members. Genes: glgB (Amet_2949, A6TSD1)

Pathway: glycogen biosynthesis (glycan biosynthesis) in Alkaliphilus metalliredigens QYMF.
